EMBL GEMs Couchioplanes caeruleus subsp caeruleus DSM 43634: Phosphate and sulfur
Organism: Couchioplanes caeruleus subsp caeruleus DSM 43634
3 reactions and 1 gene.
The model file names no subsystems; reactions are grouped by the subsystem or pathway that their identifiers have in BiGG, VMH, KEGG or MetaCyc, so a group may be only a fragment of its pathway.

reaction | equation | compartment | EC | gene rule | PMID
FmnRD dependent monooxygenase  methanesulfonate | Methanesulfonate + O2 + Flavin mononucleotide reduced => Formaldehyde + FMN + H+ + H2O + Sulfite | cytosol | - | WP_071804458.1 | -
FMN dependent monooxygenase  hexanesulfonate | O2 + Flavin mononucleotide reduced + Hexanesulfonate => FMN + H+ + H2O + Sulfite + Hexanal | cytosol | - | WP_071804458.1 | -
FMN dependent monooxygenase  taurine | O2 + Taurine + Flavin mononucleotide reduced => FMN + H+ + H2O + Sulfite + Aminoacetaldehyde | cytosol | - | WP_071804458.1 | -